Organism: Rattus norvegicus (translated from human by orthology)
Evidence: text mining, prediction, high-throughput screens or automatic expansion of pathway diagrams; not curated as such by hand

Text-mined or predicted regulation:
1. Transcription factors without a cited paper, each regulates transcription of [this gene product]: A0A8I5ZMQ8, Egr1, Foxa1, Hnf4a [PAZAR, DoRothEA confidence D]; Gata3 [HOCOMOCO, PAZAR, DoRothEA confidence C]

Target: Map3k15
Identifier: F1LUY7